Tetrahydrofolate interconversion in Drechmeria coniospora

Class: One-carbon metabolism. Proteins placed by automatic annotation (unreviewed entries).

Member: glycine hydroxymethyltransferase (EC 2.1.2.1). Genes: DCS_05055 (A0A151GM07), DCS_02999 (A0A151GXL8)
  (6R)-5,10-methylene-5,6,7,8-tetrahydrofolate + glycine + H2O = (6S)-5,6,7,8-tetrahydrofolate + L-serine [RHEA:15481]
Member: formate--tetrahydrofolate ligase (EC 6.3.4.3). Genes: DCS_01813 (A0A151GU87)
  (6S)-5,6,7,8-tetrahydrofolate + formate + ATP = (6R)-10-formyltetrahydrofolate + ADP + phosphate [RHEA:20221]
Other members. Genes: DCS_07634 (A0A151GEZ3), DCS_00696 (A0A151GR12)
